Thiamine diphosphate biosynthesis in Cystobacter fuscus DSM 2262

Class: Cofactor biosynthesis. Proteins placed by automatic annotation (unreviewed entries).

Sub-pathway: 4-methyl-5-(2-phosphoethyl)-thiazole from 5-(2-hydroxyethyl)-4-methylthiazole
Step 1 of 1: hydroxyethylthiazole kinase (EC 2.7.1.50). Genes: thiM (D187_000373, S9R7C1)
  5-(2-hydroxyethyl)-4-methylthiazole + ATP = 4-methyl-5-(2-phosphooxyethyl)-thiazole + ADP + H(+) [RHEA:24212]

Sub-pathway: thiamine phosphate from 4-amino-2-methyl-5-diphosphomethylpyrimidine and 4-methyl-5-(2-phosphoethyl)-thiazole
Step 1 of 1: thiamine phosphate synthase (EC 2.5.1.3). Genes: D187_010304 (S9PBA8), thiE (D187_000372, S9PQZ3)
  4-methyl-5-(2-phosphooxyethyl)-thiazole + 4-amino-2-methyl-5-(diphosphooxymethyl)pyrimidine + H(+) = thiamine phosphate + diphosphate [RHEA:22328]
  2-(2-carboxy-4-methylthiazol-5-yl)ethyl phosphate + 4-amino-2-methyl-5-(diphosphooxymethyl)pyrimidine + 2 H(+) = thiamine phosphate + CO2 + diphosphate [RHEA:47848]
  2-[(2R,5Z)-2-carboxy-4-methylthiazol-5(2H)-ylidene]ethyl phosphate + 4-amino-2-methyl-5-(diphosphooxymethyl)pyrimidine + 2 H(+) = thiamine phosphate + CO2 + diphosphate [RHEA:47844]

Sub-pathway: thiamine diphosphate from thiamine phosphate
Step 1 of 1: thiamine-phosphate kinase (EC 2.7.4.16). Genes: thiL (D187_001096, S9QXC1)
  thiamine phosphate + ATP = thiamine diphosphate + ADP [RHEA:15913]

Not placed at a step:
Member: phosphomethylpyrimidine synthase (EC 4.1.99.17). Genes: thiC (D187_009931, S9QZC7)
  5-amino-1-(5-phospho-beta-D-ribosyl)imidazole + S-adenosyl-L-methionine = 4-amino-2-methyl-5-(phosphooxymethyl)pyrimidine + CO + 5'-deoxyadenosine + formate + L-methionine + 3 H(+) [RHEA:24840]
Member: thiazole synthase (EC 2.8.1.10). Genes: thiG (D187_010303, S9QKA0)
  [ThiS sulfur-carrier protein]-C-terminal-Gly-aminoethanethioate + 2-iminoacetate + 1-deoxy-D-xylulose 5-phosphate = [ThiS sulfur-carrier protein]-C-terminal Gly-Gly + 2-[(2R,5Z)-2-carboxy-4-methylthiazol-5(2H)-ylidene]ethyl phosphate + 2 H2O + H(+) [RHEA:26297]
Other members. Genes: D187_007532 (S9NVI8)
